Organism: Chenopodium quinoa
Source: MapMan bin assignment (MapMan store resource 546)

Genes assigned to this bin (2):
- aur62000181-ra
- aur62006532-ra

MapMan bin: RNA biosynthesis > transcriptional regulation > Homeobox  transcription factor superfamily > transcription factor (HOX)
Identifier: 15.5.3.7
Parent bin: RNA biosynthesis > transcriptional regulation > Homeobox  transcription factor superfamily
